# LOC105157678 targets

Organism: Sesamum indicum
Source: PlantRegMap
Method: promoter motif matches that lie in conserved elements or pass the FunTFBS conservation filter

Targets with a functional binding site (FunTFBS) (1):
LOC105166105

Targets with a motif in a conserved element (21):
LOC105155776, LOC105157846, LOC105158598, LOC105159770, LOC105160000, LOC105161513, LOC105164620, LOC105167348, LOC105167991, LOC105168129, LOC105168193, LOC105170508, LOC105171553, LOC105173685, LOC105173725, LOC105174081, LOC105174298, LOC105175883, LOC105177633, LOC105179680, LOC105180209
